# Phytohormone action > signalling peptides > NCRP (non-cysteine-rich-peptide) category > GLV/RGF/CLEL-peptide activity > RGF-peptide receptor (RGFR)

Organism: Marchantia polymorpha
Source: MapMan bin assignment (MapMan store resource 538)

Genes assigned to this bin (1):
- mapoly0067s0095

Identifier: 11.10.1.8.2
Parent bin: Phytohormone action > signalling peptides > NCRP (non-cysteine-rich-peptide) category > GLV/RGF/CLEL-peptide activity
